Organism: Chitinophaga agrisoli. Proteins placed by automatic annotation (unreviewed entries).

Sub-pathway: protoheme from protoporphyrin-IX
Step 1 of 1: protoporphyrin ferrochelatase (EC 4.98.1.1); coproporphyrin ferrochelatase (EC 4.99.1.9). Genes: hemH (F0L74_28395, A0A5B2VKG6)
  heme b + 2 H(+) = protoporphyrin IX + Fe(2+) [RHEA:22584]
  Fe-coproporphyrin III + 2 H(+) = coproporphyrin III + Fe(2+) [RHEA:49572]

Not placed at a step:
Member: coproporphyrinogen III oxidase (coproporphyrin-forming) (EC 1.3.3.15). Genes: hemG (F0L74_28390, A0A5B2VPB0)
  coproporphyrinogen III + 3 O2 = coproporphyrin III + 3 H2O2 [RHEA:43436]

Pathway: protoheme biosynthesis (porphyrin-containing compound metabolism) in Chitinophaga agrisoli.
